# TGF-beta signaling pathway - Budorcas taxicolor (takin)
KEGG pathway btax04350
Organism: Budorcas taxicolor (takin) (Eukaryotes > Animals > Mammals > Artiodactyla)
Projected from a reference pathway through KEGG orthologs, so not all of it need apply to this organism.
Class: Environmental Information Processing > Signal transduction

Interactions and regulation (reference wiring, genes placed by orthology):
  BMP2/BMP4/BMP6 activates BMPR1A/BMPR1B/ACVR1.
  BMPR1A/BMPR1B/ACVR1 activates SMAD1/SMAD5/SMAD9 by phosphorylation.
  BMPR1A/BMPR1B/ACVR1 binds BMPR2/ACVR2A and the complex of HJV + NEO1.
  INHBB activates BMPR1A/BMPR1B/ACVR1.
  The complex of SMAD4 + SMAD1/SMAD5/SMAD9 induces expression of HAMP.
  The complex of Fe3+ + 128071394 [TF] activates TFRC.
  TFRC activates the complex of TFR2 + HFE.
  The complex of TFR2 + HFE binds HJV.
  Fe3+ binds 128071394 [TF].
  NEO1 binds HJV.
  RGMA/RGMB binds BMPR1A/BMPR1B/ACVR1.
  SMAD1/SMAD5/SMAD9 activates SMAD4.
  HFE binds TFR2.
  GREM1 inhibits BMP2 group (BMP2, BMP4, BMP5, BMP6, BMP7, GDF5, GDF6, GDF7, AMH, 128045045 [BMP8], 128045056 [BMP8]).
  BMP2 group activates BMPR2/AMHR2.
  NBL1 inhibits BMP2 group.
  CHRD inhibits BMP2 group.
  BMP2/BMP4 activates BMPR1A/BMPR1B/ACVR1.
  NOG inhibits BMP2 group.
  BAMBI inhibits BMPR1A/BMPR1B/ACVR1.
  The complex of SMAD4 + SMAD1/SMAD5/SMAD9 induces expression of ID1 group (ID1, ID2, ID3, ID4).
  MAPK3/MAPK1 inhibits SMAD1/SMAD5/SMAD9 and SMAD2/SMAD3.
  SMAD2/SMAD3 activates SMAD4.
  TMEM53 inhibits SMAD1/SMAD5/SMAD9.
  LEMD3 inhibits SMAD1/SMAD5/SMAD9 and SMAD2/SMAD3.
  THBS1 inhibits LTBP1.
  LTBP1 inhibits TGFB1/TGFB2/TGFB3.
  TGFB1/TGFB2/TGFB3 activates TGFBR2.
  TGFBR2 activates RHOA and PPP2R1B group (PPP2R1B, PPP2R1A, PPP2CA, PPP2CB, 128070222 [PPP2R1], 128070224 [PPP2R1]).
  PPP2R1B group activates RPS6KB1/RPS6KB2 by dephosphorylation.
  RHOA activates ROCK1.
  DCN inhibits TGFB1/TGFB2/TGFB3.
  IFNG indirectly activates SMAD6/SMAD7.
  SMAD6/SMAD7 inhibits SMAD2/SMAD3 and SMAD1/SMAD5/SMAD9.
  SMAD6/SMAD7 binds SMURF1/SMURF2.
  SMURF1/SMURF2 inhibits the complex of TGFBR2 + TGFBR1.
  TNF indirectly activates SMAD6/SMAD7.
  BAMBI inhibits TGFBR1.
  TGFBR1 activates SMAD2/SMAD3 by phosphorylation.
  ZFYVE9/ZFYVE16 dissociates from SMAD2/SMAD3.
  The complex of SMAD4 + SMAD2/SMAD3 activates the complex of TFDP1 + E2F5/E2F4 + RBL1.
  The complex of TFDP1 + E2F5/E2F4 + RBL1 represses expression of MYC.
  MYC inhibits CDKN2B.
  The complex of SKP1 group (SKP1, 128046705 [SKP1], 128058336 [SKP1], 128066272 [SKP1]) + CUL1/128046932 [CUL1] + RBX1/128067535 [RBX1] inhibits SMAD2/SMAD3.
  SKI binds the complex of NCOR1 + SKIL + HDAC2/HDAC1 + SIN3A.
  The complex of SKI + NCOR1 + SKIL + HDAC2/HDAC1 + SIN3A inhibits SMAD4.
  FMOD inhibits TGFB1/TGFB2/TGFB3.
  EMP3 binds TGFBR2.
  LRRC32/NRROS activates TGFB1/TGFB2/TGFB3 by binding.
  TGIF1/TGIF2 inhibits SMAD2/SMAD3.
  The complex of SP1 + CREBBP/EP300 induces expression of CDKN2B.
  FST inhibits INHBA group (INHBA, INHBB, INHBC, INHBE).
  INHBA group activates ACVR2A/ACVR2B.
  INHBA group inhibits TGFB1/TGFB2/TGFB3 and NODAL.
  NODAL activates ACVR2A/ACVR2B.
  IGSF1 inhibits ACVR1/ACVR1B.
  ACVR1/ACVR1B activates SMAD2/SMAD3 by phosphorylation.
  BAMBI inhibits ACVR1/ACVR1B.
  ACVR1B/ACVR1C activates SMAD2/SMAD3 by phosphorylation.
  The complex of SMAD4 + SMAD2/SMAD3 induces expression of PITX2.

Genes:
  128046705: S-phase kinase-associated protein 1-like [K03094]
  SKP1 (128050765): S-phase kinase-associated protein 1 [K03094]
  128058336: S-phase kinase-associated protein 1-like [K03094]
  128066272: S-phase kinase-associated protein 1-like [K03094]
  TNF (128056772): tumor necrosis factor [K03156]
  CUL1 (128046241): cullin-1 [K03347]
  128046932: cullin 1 [K03347]
  PPP2R1B (128060694): serine/threonine-protein phosphatase 2A 65 kDa regulatory subunit A beta isoform isoform X1 [K03456]
  PPP2R1A (128063523): serine/threonine-protein phosphatase 2A 65 kDa regulatory subunit A alpha isoform [K03456]
  128070222: serine/threonine-protein phosphatase 2A 65 kDa regulatory subunit A alpha isoform-like [K03456]
  128070224: serine/threonine-protein phosphatase 2A 65 kDa regulatory subunit A alpha isoform-like [K03456]
  RBX1 (128047495): E3 ubiquitin-protein ligase RBX1 isoform X1 [K03868; EC 2.3.2.32]
  128067535: E3 ubiquitin-protein ligase RBX1 [K03868; EC 2.3.2.32]
  MAPK3 (128043958): mitogen-activated protein kinase 3 [K04371; EC 2.7.11.24]
  MAPK1 (128062160): mitogen-activated protein kinase 1 [K04371; EC 2.7.11.24]
  MYC (128059120): myc proto-oncogene protein [K04377]
  PPP2CA (128051757): serine/threonine-protein phosphatase 2A catalytic subunit alpha isoform [K04382; EC 3.1.3.16]
  PPP2CB (128068193): serine/threonine-protein phosphatase 2A catalytic subunit beta isoform [K04382; EC 3.1.3.16]
  TGFBR2 (128048354): TGF-beta receptor type-2 [K04388; EC 2.7.11.30]
  CREBBP (128043638): CREB-binding protein isoform X1 [K04498; EC 2.3.1.48]
  EP300 (128047516): histone acetyltransferase p300 [K04498; EC 2.3.1.48]
  SMAD2 (128067292): mothers against decapentaplegic homolog 2 [K04500]
  SMAD4 (128067298): mothers against decapentaplegic homolog 4 [K04501]
  RHOA (128044567): transforming protein RhoA [K04513]
  ROCK1 (128067328): rho-associated protein kinase 1 [K04514; EC 2.7.11.39]
  NCOR1 (128065518): nuclear receptor corepressor 1 isoform X1 [K04650]
  CHRD (128045762): chordin [K04657]
  NOG (128065645): noggin [K04658]
  DCN (128047380): decorin [K04660]
  FST (128066109): follistatin [K04661]
  BMP4 (128054087): bone morphogenetic protein 4 [K04662]
  BMP5 (128056305): bone morphogenetic protein 5 [K04663]
  GDF5 (128058738): growth/differentiation factor 5 [K04664]
  AMH (128051626): muellerian-inhibiting factor [K04665]
  NODAL (128048958): nodal homolog [K04666]
  INHBA (128046938): inhibin beta A chain [K04667]
  ACVR2A (128069136): activin receptor type-2A [K04670; EC 2.7.11.30]
  BMPR2 (128068370): bone morphogenetic protein receptor type-2 [K04671; EC 2.7.11.30]
  AMHR2 (128048714): anti-Muellerian hormone type-2 receptor [K04672; EC 2.7.11.30]
  BMPR1A (128047255): bone morphogenetic protein receptor type-1A [K04673; EC 2.7.11.30]
  TGFBR1 (128051987): TGF-beta receptor type-1 [K04674; EC 2.7.11.30]
  ACVR1 (128043843): activin receptor type-1 [K04675; EC 2.7.11.30]
  SMAD1 (128062080): mothers against decapentaplegic homolog 1 [K04676]
  SMAD6 (128054232): mothers against decapentaplegic homolog 6 [K04677]
  SMURF1 (128064283): E3 ubiquitin-protein ligase SMURF1 isoform X1 [K04678; EC 2.3.2.26]
  SMURF2 (128065624): E3 ubiquitin-protein ligase SMURF2 [K04678; EC 2.3.2.26]
  ZFYVE9 (128044524): zinc finger FYVE domain-containing protein 9 isoform X1 [K04679]
  ZFYVE16 (128051193): zinc finger FYVE domain-containing protein 16 [K04679]
  ID1 (128058661): DNA-binding protein inhibitor ID1 [K04680]
  RBL1 (128058150): retinoblastoma-like protein 1 [K04681]
  E2F5 (128059232): transcription factor E2F5 [K04682]
  E2F4 (128063191): transcription factor E2F4 isoform X1 [K04682]
  TFDP1 (128057522): transcription factor Dp-1 [K04683]
  SP1 (128047386): transcription factor Sp1 isoform X1 [K04684]
  CDKN2B (128052514): cyclin-dependent kinase 4 inhibitor B [K04685]
  PITX2 (128049410): paired-like homeodomain transcription factor 2 [K04686]
  IFNG (128048506): interferon gamma [K04687]
  RPS6KB1 (128064578): ribosomal protein S6 kinase beta-1 [K04688; EC 2.7.11.1]
  RPS6KB2 (128068526): ribosomal protein S6 kinase beta-2 isoform X1 [K04688; EC 2.7.11.1]
  HDAC2 (128053221): histone deacetylase 2 [K06067; EC 3.5.1.98]
  HDAC1 (128066557): histone deacetylase 1 [K06067; EC 3.5.1.98]
  TFRC (128045410): transferrin receptor protein 1 [K06503]
  NEO1 (128053831): neogenin [K06766]
  FBN1 (128054422): fibrillin-1 [K06825]
  RGMB (128051075): RGM domain family member B [K06847]
  FMOD (128061549): fibromodulin [K08121]
  BAMBI (128058736): BMP and activin membrane-bound inhibitor homolog [K10162]
  SIN3A (128066688): paired amphipathic helix protein Sin3a isoform X1 [K11644]
  TGFB1 (128063320): transforming growth factor beta-1 proprotein [K13375]
  TGFB2 (128061503): transforming growth factor beta-2 proprotein [K13376]
  TGFB3 (128053888): transforming growth factor beta-3 proprotein [K13377]
  ACVR1B (128048879): activin receptor type-1B [K13567; EC 2.7.11.30]
  ACVR1C (128062516): activin receptor type-1C [K13568; EC 2.7.11.30]
  BMPR1B (128050065): bone morphogenetic protein receptor type-1B [K13578; EC 2.7.11.30]
  ACVR2B (128047636): activin receptor type-2B isoform X1 [K13596; EC 2.7.11.30]
  128071394: serotransferrin-like [K14736]
  BMP6 (128055958): bone morphogenetic protein 6 [K16620]
  BMP7 (128058494): bone morphogenetic protein 7 [K16621]
  128045045: bone morphogenetic protein 8B [K16622]
  128045056: bone morphogenetic protein 8B-like [K16622]
  SMAD5 (128050940): mothers against decapentaplegic homolog 5 [K16790]
  SMAD9 (128057699): mothers against decapentaplegic homolog 9 [K16791]
  THBS1 (128054540): thrombospondin-1 isoform X1 [K16857]
  ID2 (128056457): DNA-binding protein inhibitor ID2 [K17693]
  ID3 (128043502): DNA-binding protein inhibitor ID3 [K17694]
  ID4 (128056875): DNA-binding protein inhibitor ID4 [K17695]
  SKIL (128055510): Ski-like protein [K18499]
  TGIF1 (128067478): homeobox protein TGIF1 [K19383]
  LEMD3 (128047871): inner nuclear membrane protein Man1 [K19410]
  TGIF2 (128058257): homeobox protein TGIF2 [K19553]
  NBL1 (128067962): neuroblastoma suppressor of tumorigenicity 1 [K19558]
  LTBP1 (128056054): latent-transforming growth factor beta-binding protein 1 [K19559]
  SMAD7 (128067394): mothers against decapentaplegic homolog 7 [K19631]
  GDF6 (128059595): growth/differentiation factor 6 [K20012]
  GDF7 (128056749): growth/differentiation factor 7 [K20013]
  BMP2 (128058649): bone morphogenetic protein 2 [K21283]
  INHBB (128071076): inhibin beta B chain [K22687]
  INHBC (128049007): inhibin beta C chain [K22688]
  INHBE (128048966): inhibin beta E chain [K22689]
  RGMA (128066558): repulsive guidance molecule A [K23096]
  HJV (128044508): hemojuvelin [K23100]
  HAMP (128063891): hepcidin [K23106]
  GREM1 (128054573): gremlin [K23318]
  THSD4 (128054257): thrombospondin type-1 domain-containing protein 4 [K23377]
  SMAD3 (128054493): mothers against decapentaplegic homolog 3 [K23605]
  TFR2 (128043478): transferrin receptor protein 2 [K23910]
  IGSF1 (128070064): immunoglobulin superfamily member 1 [K26168]
  EMP3 (128063294): epithelial membrane protein 3 [K26257]
  LRRC32 (128061005): transforming growth factor beta activator LRRC32 [K26316]
  NRROS (128054299): transforming growth factor beta activator LRRC33 [K26317]
  SKI (128061434): Ski oncogene [K26503]
  HFE (128055172): hereditary hemochromatosis protein [K26535]
  TMEM53 (128045389): transmembrane protein 53 [K28359]
